Organism: Digitaria exilis
Source: MapMan bin assignment (PLAZA 5.0) (part 3 of 3)

Transcriptional regulation, continued:
Dexi7A01G0006130, Dexi7A01G0006470, Dexi7A01G0006750, Dexi7A01G0006930, Dexi7A01G0007210, Dexi7A01G0007250, Dexi7A01G0007320, Dexi7A01G0007400, Dexi7A01G0007460, Dexi7A01G0007600, Dexi7A01G0007610, Dexi7A01G0007620, Dexi7A01G0008870, Dexi7A01G0008880, Dexi7A01G0009090, Dexi7A01G0009490, Dexi7A01G0009900, Dexi7A01G0010520, Dexi7A01G0010620, Dexi7A01G0010980, Dexi7A01G0011020, Dexi7A01G0011030, Dexi7A01G0011200, Dexi7A01G0011310, Dexi7A01G0012060,
Dexi7A01G0012070, Dexi7A01G0012610, Dexi7A01G0012690, Dexi7A01G0012860, Dexi7A01G0013700, Dexi7A01G0013710, Dexi7A01G0013730, Dexi7A01G0013880, Dexi7A01G0013890, Dexi7A01G0014050, Dexi7A01G0014070, Dexi7A01G0014110, Dexi7A01G0014130, Dexi7A01G0014220, Dexi7A01G0014310, Dexi7A01G0014440, Dexi7A01G0014460, Dexi7A01G0014470, Dexi7A01G0014530, Dexi7A01G0014560, Dexi7A01G0014580, Dexi7A01G0014590, Dexi7A01G0014600, Dexi7A01G0014670, Dexi7A01G0015160,
Dexi7A01G0015180, Dexi7A01G0015190, Dexi7A01G0015200, Dexi7A01G0015630, Dexi7A01G0015710, Dexi7A01G0015740, Dexi7A01G0015830, Dexi7A01G0015860, Dexi7A01G0015910, Dexi7A01G0016060, Dexi7A01G0016600, Dexi7A01G0016770, Dexi7A01G0017160, Dexi7A01G0017190, Dexi7A01G0017230, Dexi7A01G0017340, Dexi7A01G0017530, Dexi7A01G0017640, Dexi7A01G0017680, Dexi7A01G0017750, Dexi7A01G0017820, Dexi7A01G0017910, Dexi7A01G0018080, Dexi7A01G0018420, Dexi7A01G0019010,
Dexi7A01G0019040, Dexi7A01G0019230, Dexi7A01G0019590, Dexi7A01G0019960, Dexi7A01G0020270, Dexi7A01G0020480, Dexi7A01G0020580, Dexi7A01G0020980, Dexi7A01G0021000, Dexi7A01G0021390, Dexi7A01G0021500, Dexi7A01G0021520, Dexi7A01G0021910, Dexi7A01G0021940, Dexi7A01G0022660, Dexi7A01G0022970, Dexi7A01G0022980, Dexi7A01G0023580, Dexi7A01G0023930, Dexi7A01G0024040, Dexi7A01G0024070, Dexi7A01G0024340, Dexi7B01G0000020, Dexi7B01G0000060, Dexi7B01G0000350,
Dexi7B01G0000920, Dexi7B01G0000980, Dexi7B01G0001580, Dexi7B01G0001660, Dexi7B01G0001670, Dexi7B01G0001780, Dexi7B01G0002430, Dexi7B01G0002570, Dexi7B01G0003020, Dexi7B01G0003040, Dexi7B01G0003220, Dexi7B01G0003230, Dexi7B01G0003240, Dexi7B01G0003250, Dexi7B01G0004360, Dexi7B01G0004470, Dexi7B01G0004480, Dexi7B01G0005160, Dexi7B01G0005460, Dexi7B01G0006050, Dexi7B01G0006550, Dexi7B01G0006960, Dexi7B01G0007000, Dexi7B01G0007030, Dexi7B01G0007160,
Dexi7B01G0007400, Dexi7B01G0007670, Dexi7B01G0007730, Dexi7B01G0007790, Dexi7B01G0007910, Dexi7B01G0008160, Dexi7B01G0008190, Dexi7B01G0008270, Dexi7B01G0008350, Dexi7B01G0008420, Dexi7B01G0008570, Dexi7B01G0008580, Dexi7B01G0008590, Dexi7B01G0009380, Dexi7B01G0009440, Dexi7B01G0009780, Dexi7B01G0009990, Dexi7B01G0010370, Dexi7B01G0010790, Dexi7B01G0011350, Dexi7B01G0011450, Dexi7B01G0011730, Dexi7B01G0011750, Dexi7B01G0011760, Dexi7B01G0011990,
Dexi7B01G0012120, Dexi7B01G0012740, Dexi7B01G0012990, Dexi7B01G0013390, Dexi7B01G0013640, Dexi7B01G0014500, Dexi7B01G0014520, Dexi7B01G0014540, Dexi7B01G0014700, Dexi7B01G0014920, Dexi7B01G0014940, Dexi7B01G0014980, Dexi7B01G0015000, Dexi7B01G0015190, Dexi7B01G0015330, Dexi7B01G0015340, Dexi7B01G0015410, Dexi7B01G0015440, Dexi7B01G0015470, Dexi7B01G0015480, Dexi7B01G0015550, Dexi7B01G0015900, Dexi7B01G0015920, Dexi7B01G0015940, Dexi7B01G0015950,
Dexi7B01G0016360, Dexi7B01G0016420, Dexi7B01G0016450, Dexi7B01G0016480, Dexi7B01G0016530, Dexi7B01G0016560, Dexi7B01G0016610, Dexi7B01G0016990, Dexi7B01G0017090, Dexi7B01G0017200, Dexi7B01G0017410, Dexi7B01G0017780, Dexi7B01G0017810, Dexi7B01G0017850, Dexi7B01G0018000, Dexi7B01G0018210, Dexi7B01G0018260, Dexi7B01G0018300, Dexi7B01G0018390, Dexi7B01G0018470, Dexi7B01G0018560, Dexi7B01G0018730, Dexi7B01G0019830, Dexi7B01G0019860, Dexi7B01G0020050,
Dexi7B01G0020380, Dexi7B01G0020690, Dexi7B01G0021000, Dexi7B01G0021270, Dexi7B01G0021670, Dexi7B01G0021690, Dexi7B01G0022020, Dexi7B01G0022070, Dexi7B01G0022180, Dexi7B01G0022200, Dexi7B01G0022530, Dexi7B01G0022660, Dexi7B01G0022690, Dexi7B01G0022720, Dexi7B01G0022810, Dexi7B01G0022820, Dexi7B01G0023350, Dexi7B01G0023700, Dexi7B01G0023710, Dexi7B01G0024200, Dexi7B01G0024500, Dexi7B01G0024590, Dexi7B01G0024620, Dexi7B01G0024840, Dexi8A01G0000110,
Dexi8A01G0000320, Dexi8A01G0000940, Dexi8A01G0000970, Dexi8A01G0000980, Dexi8A01G0000990, Dexi8A01G0001260, Dexi8A01G0001330, Dexi8A01G0001340, Dexi8A01G0001440, Dexi8A01G0001460, Dexi8A01G0001570, Dexi8A01G0002040, Dexi8A01G0002120, Dexi8A01G0002260, Dexi8A01G0002350, Dexi8A01G0002470, Dexi8A01G0002480, Dexi8A01G0002490, Dexi8A01G0002880, Dexi8A01G0002890, Dexi8A01G0003180, Dexi8A01G0003330, Dexi8A01G0003340, Dexi8A01G0003350, Dexi8A01G0003390,
Dexi8A01G0003430, Dexi8A01G0003440, Dexi8A01G0003780, Dexi8A01G0003910, Dexi8A01G0003940, Dexi8A01G0004050, Dexi8A01G0004300, Dexi8A01G0004350, Dexi8A01G0004360, Dexi8A01G0004610, Dexi8A01G0004630, Dexi8A01G0005080, Dexi8A01G0005150, Dexi8A01G0005160, Dexi8A01G0005420, Dexi8A01G0005470, Dexi8A01G0005690, Dexi8A01G0005810, Dexi8A01G0006870, Dexi8A01G0006910, Dexi8A01G0007440, Dexi8A01G0007490, Dexi8A01G0007640, Dexi8A01G0007720, Dexi8A01G0008270,
Dexi8A01G0008660, Dexi8A01G0008880, Dexi8A01G0008970, Dexi8A01G0009840, Dexi8A01G0010230, Dexi8A01G0010330, Dexi8A01G0010400, Dexi8A01G0010410, Dexi8A01G0010590, Dexi8A01G0010880, Dexi8A01G0011030, Dexi8A01G0011040, Dexi8A01G0012260, Dexi8A01G0012470, Dexi8A01G0012530, Dexi8A01G0012650, Dexi8A01G0014330, Dexi8A01G0014560, Dexi8A01G0015380, Dexi8A01G0015420, Dexi8A01G0016050, Dexi8A01G0016540, Dexi8A01G0016950, Dexi8A01G0017290, Dexi8A01G0017300,
Dexi8A01G0017310, Dexi8A01G0017320, Dexi8A01G0018030, Dexi8A01G0018340, Dexi8A01G0018350, Dexi8A01G0018360, Dexi8A01G0018370, Dexi8A01G0018380, Dexi8A01G0018390, Dexi8A01G0018400, Dexi8A01G0018410, Dexi8A01G0018420, Dexi8B01G0000110, Dexi8B01G0000360, Dexi8B01G0000850, Dexi8B01G0000870, Dexi8B01G0000900, Dexi8B01G0001200, Dexi8B01G0001240, Dexi8B01G0001250, Dexi8B01G0001320, Dexi8B01G0001340, Dexi8B01G0001940, Dexi8B01G0002070, Dexi8B01G0002270,
Dexi8B01G0002280, Dexi8B01G0002290, Dexi8B01G0002550, Dexi8B01G0002570, Dexi8B01G0002840, Dexi8B01G0002950, Dexi8B01G0002960, Dexi8B01G0002970, Dexi8B01G0003010, Dexi8B01G0003040, Dexi8B01G0003050, Dexi8B01G0003270, Dexi8B01G0003340, Dexi8B01G0003360, Dexi8B01G0003470, Dexi8B01G0003680, Dexi8B01G0003750, Dexi8B01G0004030, Dexi8B01G0004230, Dexi8B01G0004310, Dexi8B01G0004320, Dexi8B01G0004510, Dexi8B01G0004520, Dexi8B01G0004600, Dexi8B01G0004890,
Dexi8B01G0004980, Dexi8B01G0005870, Dexi8B01G0006450, Dexi8B01G0006510, Dexi8B01G0006610, Dexi8B01G0006690, Dexi8B01G0006700, Dexi8B01G0006920, Dexi8B01G0007200, Dexi8B01G0007570, Dexi8B01G0007630, Dexi8B01G0007750, Dexi8B01G0007850, Dexi8B01G0008790, Dexi8B01G0009160, Dexi8B01G0009250, Dexi8B01G0009310, Dexi8B01G0009440, Dexi8B01G0009670, Dexi8B01G0009950, Dexi8B01G0009960, Dexi8B01G0011090, Dexi8B01G0011290, Dexi8B01G0011350, Dexi8B01G0013290,
Dexi8B01G0014330, Dexi8B01G0014840, Dexi8B01G0015230, Dexi8B01G0015520, Dexi8B01G0015530, Dexi8B01G0015540, Dexi8B01G0016020, Dexi8B01G0016280, Dexi8B01G0016530, Dexi8B01G0016540, Dexi8B01G0016550, Dexi8B01G0016560, Dexi8B01G0016570, Dexi8B01G0016580, Dexi8B01G0016590, Dexi8B01G0016800, Dexi8B01G0016810, Dexi8B01G0016820, Dexi8B01G0016830, Dexi8B01G0016840, Dexi8B01G0016850, Dexi8B01G0016860, Dexi8B01G0016930, Dexi8B01G0016940, Dexi8B01G0016950,
Dexi8B01G0016990, Dexi8B01G0017000, Dexi9A01G0000140, Dexi9A01G0000560, Dexi9A01G0000820, Dexi9A01G0001340, Dexi9A01G0001450, Dexi9A01G0001610, Dexi9A01G0001760, Dexi9A01G0002140, Dexi9A01G0002180, Dexi9A01G0002440, Dexi9A01G0002870, Dexi9A01G0003130, Dexi9A01G0003240, Dexi9A01G0003300, Dexi9A01G0003310, Dexi9A01G0003330, Dexi9A01G0003400, Dexi9A01G0003780, Dexi9A01G0003830, Dexi9A01G0003900, Dexi9A01G0003970, Dexi9A01G0004160, Dexi9A01G0004730,
Dexi9A01G0005090, Dexi9A01G0005140, Dexi9A01G0005180, Dexi9A01G0005230, Dexi9A01G0005890, Dexi9A01G0006120, Dexi9A01G0006180, Dexi9A01G0006390, Dexi9A01G0006670, Dexi9A01G0007120, Dexi9A01G0007130, Dexi9A01G0007170, Dexi9A01G0007190, Dexi9A01G0007420, Dexi9A01G0007520, Dexi9A01G0007540, Dexi9A01G0007570, Dexi9A01G0007590, Dexi9A01G0007870, Dexi9A01G0007950, Dexi9A01G0007970, Dexi9A01G0008010, Dexi9A01G0009120, Dexi9A01G0009350, Dexi9A01G0009970,
Dexi9A01G0010020, Dexi9A01G0010180, Dexi9A01G0010230, Dexi9A01G0010290, Dexi9A01G0010420, Dexi9A01G0010440, Dexi9A01G0010560, Dexi9A01G0010730, Dexi9A01G0010850, Dexi9A01G0010930, Dexi9A01G0010940, Dexi9A01G0011050, Dexi9A01G0011130, Dexi9A01G0011510, Dexi9A01G0011660, Dexi9A01G0011770, Dexi9A01G0011820, Dexi9A01G0012440, Dexi9A01G0012860, Dexi9A01G0013140, Dexi9A01G0013380, Dexi9A01G0013570, Dexi9A01G0013610, Dexi9A01G0013670, Dexi9A01G0013800,
Dexi9A01G0013810, Dexi9A01G0013820, Dexi9A01G0014500, Dexi9A01G0014580, Dexi9A01G0014690, Dexi9A01G0015055, Dexi9A01G0015200, Dexi9A01G0015480, Dexi9A01G0015640, Dexi9A01G0015650, Dexi9A01G0015680, Dexi9A01G0015930, Dexi9A01G0016050, Dexi9A01G0016070, Dexi9A01G0016110, Dexi9A01G0016240, Dexi9A01G0016320, Dexi9A01G0016390, Dexi9A01G0016420, Dexi9A01G0017380, Dexi9A01G0017820, Dexi9A01G0018330, Dexi9A01G0018730, Dexi9A01G0019240, Dexi9A01G0019410,
Dexi9A01G0020390, Dexi9A01G0020400, Dexi9A01G0020540, Dexi9A01G0020590, Dexi9A01G0021610, Dexi9A01G0021970, Dexi9A01G0022020, Dexi9A01G0022190, Dexi9A01G0022770, Dexi9A01G0022940, Dexi9A01G0022950, Dexi9A01G0023840, Dexi9A01G0023920, Dexi9A01G0023940, Dexi9A01G0024320, Dexi9A01G0024330, Dexi9A01G0024410, Dexi9A01G0024800, Dexi9A01G0024830, Dexi9A01G0024910, Dexi9A01G0024940, Dexi9A01G0025240, Dexi9A01G0025830, Dexi9A01G0026180, Dexi9A01G0027350,
Dexi9A01G0027380, Dexi9A01G0027680, Dexi9A01G0028060, Dexi9A01G0028140, Dexi9A01G0028350, Dexi9A01G0028820, Dexi9A01G0028860, Dexi9A01G0028930, Dexi9A01G0029160, Dexi9A01G0029180, Dexi9A01G0029490, Dexi9A01G0030210, Dexi9A01G0030430, Dexi9A01G0030560, Dexi9A01G0030590, Dexi9A01G0030620, Dexi9A01G0031230, Dexi9A01G0031640, Dexi9A01G0031650, Dexi9A01G0031700, Dexi9A01G0031710, Dexi9A01G0031720, Dexi9A01G0031730, Dexi9A01G0032240, Dexi9A01G0032420,
Dexi9A01G0032510, Dexi9A01G0032750, Dexi9A01G0033050, Dexi9A01G0033200, Dexi9A01G0033490, Dexi9A01G0033680, Dexi9A01G0034110, Dexi9A01G0034170, Dexi9A01G0034210, Dexi9A01G0034250, Dexi9A01G0034260, Dexi9A01G0034490, Dexi9A01G0034620, Dexi9A01G0034710, Dexi9A01G0035270, Dexi9A01G0035760, Dexi9A01G0036580, Dexi9A01G0036650, Dexi9A01G0036900, Dexi9A01G0036960, Dexi9A01G0036980, Dexi9A01G0037040, Dexi9A01G0037060, Dexi9A01G0037220, Dexi9A01G0037290,
Dexi9A01G0037420, Dexi9A01G0037480, Dexi9A01G0037560, Dexi9A01G0038050, Dexi9A01G0038110, Dexi9A01G0038550, Dexi9A01G0038560, Dexi9A01G0039530, Dexi9A01G0039840, Dexi9A01G0040080, Dexi9A01G0040310, Dexi9A01G0040320, Dexi9A01G0040680, Dexi9A01G0041000, Dexi9A01G0041070, Dexi9A01G0041160, Dexi9A01G0041360, Dexi9A01G0041620, Dexi9A01G0041670, Dexi9A01G0041800, Dexi9A01G0042160, Dexi9A01G0042170, Dexi9A01G0042210, Dexi9A01G0042260, Dexi9A01G0042270,
Dexi9A01G0042520, Dexi9A01G0043000, Dexi9A01G0043480, Dexi9A01G0043760, Dexi9A01G0044150, Dexi9A01G0044200, Dexi9A01G0044630, Dexi9A01G0044690, Dexi9A01G0044740, Dexi9A01G0044750, Dexi9A01G0044980, Dexi9A01G0045110, Dexi9A01G0045260, Dexi9A01G0045490, Dexi9A01G0045550, Dexi9A01G0045730, Dexi9A01G0045740, Dexi9A01G0045760, Dexi9A01G0045770, Dexi9A01G0045820, Dexi9A01G0046160, Dexi9A01G0046350, Dexi9A01G0046520, Dexi9A01G0047270, Dexi9A01G0047480,
Dexi9A01G0048010, Dexi9A01G0048090, Dexi9A01G0048180, Dexi9A01G0048190, Dexi9A01G0048430, Dexi9A01G0048440, Dexi9A01G0048650, Dexi9A01G0048670, Dexi9A01G0048770, Dexi9A01G0048890, Dexi9A01G0049330, Dexi9A01G0049460, Dexi9B01G0000170, Dexi9B01G0000490, Dexi9B01G0000740, Dexi9B01G0001250, Dexi9B01G0001360, Dexi9B01G0001530, Dexi9B01G0001690, Dexi9B01G0001860, Dexi9B01G0001900, Dexi9B01G0002190, Dexi9B01G0002310, Dexi9B01G0002610, Dexi9B01G0002630,
Dexi9B01G0002870, Dexi9B01G0002990, Dexi9B01G0003040, Dexi9B01G0003050, Dexi9B01G0003070, Dexi9B01G0003180, Dexi9B01G0003530, Dexi9B01G0003570, Dexi9B01G0003670, Dexi9B01G0003840, Dexi9B01G0004480, Dexi9B01G0004890, Dexi9B01G0004920, Dexi9B01G0005020, Dexi9B01G0005100, Dexi9B01G0005620, Dexi9B01G0005840, Dexi9B01G0005890, Dexi9B01G0006080, Dexi9B01G0006690, Dexi9B01G0006820, Dexi9B01G0006830, Dexi9B01G0006860, Dexi9B01G0006880, Dexi9B01G0007090,
Dexi9B01G0007180, Dexi9B01G0007210, Dexi9B01G0007240, Dexi9B01G0007250, Dexi9B01G0007510, Dexi9B01G0007540, Dexi9B01G0007580, Dexi9B01G0008720, Dexi9B01G0008970, Dexi9B01G0009390, Dexi9B01G0009530, Dexi9B01G0009580, Dexi9B01G0009770, Dexi9B01G0009820, Dexi9B01G0009890, Dexi9B01G0009970, Dexi9B01G0009990, Dexi9B01G0010120, Dexi9B01G0010280, Dexi9B01G0010400, Dexi9B01G0010450, Dexi9B01G0010460, Dexi9B01G0010580, Dexi9B01G0010670, Dexi9B01G0011050,
Dexi9B01G0011940, Dexi9B01G0011970, Dexi9B01G0011990, Dexi9B01G0012020, Dexi9B01G0012080, Dexi9B01G0012130, Dexi9B01G0012200, Dexi9B01G0012290, Dexi9B01G0012330, Dexi9B01G0012770, Dexi9B01G0012840, Dexi9B01G0013000, Dexi9B01G0013310, Dexi9B01G0013485, Dexi9B01G0013940, Dexi9B01G0014060, Dexi9B01G0014140, Dexi9B01G0014810, Dexi9B01G0014820, Dexi9B01G0014830, Dexi9B01G0014960, Dexi9B01G0015000, Dexi9B01G0015020, Dexi9B01G0015130, Dexi9B01G0015140,
Dexi9B01G0015310, Dexi9B01G0015590, Dexi9B01G0015920, Dexi9B01G0016520, Dexi9B01G0016640, Dexi9B01G0017080, Dexi9B01G0017490, Dexi9B01G0017830, Dexi9B01G0018210, Dexi9B01G0018750, Dexi9B01G0018970, Dexi9B01G0019930, Dexi9B01G0019940, Dexi9B01G0020100, Dexi9B01G0020150, Dexi9B01G0021050, Dexi9B01G0021420, Dexi9B01G0022220, Dexi9B01G0022410, Dexi9B01G0022420, Dexi9B01G0023240, Dexi9B01G0023320, Dexi9B01G0023340, Dexi9B01G0023740, Dexi9B01G0023820,
Dexi9B01G0023830, Dexi9B01G0024190, Dexi9B01G0024220, Dexi9B01G0024300, Dexi9B01G0024360, Dexi9B01G0024640, Dexi9B01G0025060, Dexi9B01G0026370, Dexi9B01G0026390, Dexi9B01G0026600, Dexi9B01G0026820, Dexi9B01G0026950, Dexi9B01G0027030, Dexi9B01G0027150, Dexi9B01G0027220, Dexi9B01G0027700, Dexi9B01G0027790, Dexi9B01G0028010, Dexi9B01G0028030, Dexi9B01G0029110, Dexi9B01G0029330, Dexi9B01G0029480, Dexi9B01G0029510, Dexi9B01G0029540, Dexi9B01G0030090,
Dexi9B01G0030420, Dexi9B01G0030480, Dexi9B01G0030490, Dexi9B01G0030500, Dexi9B01G0030560, Dexi9B01G0030570, Dexi9B01G0030580, Dexi9B01G0030590, Dexi9B01G0030790, Dexi9B01G0031170, Dexi9B01G0031280, Dexi9B01G0031510, Dexi9B01G0031840, Dexi9B01G0031970, Dexi9B01G0032340, Dexi9B01G0032510, Dexi9B01G0032890, Dexi9B01G0032940, Dexi9B01G0032990, Dexi9B01G0033240, Dexi9B01G0033370, Dexi9B01G0033450, Dexi9B01G0033920, Dexi9B01G0034420, Dexi9B01G0035240,
Dexi9B01G0035320, Dexi9B01G0035710, Dexi9B01G0035790, Dexi9B01G0035810, Dexi9B01G0035870, Dexi9B01G0035890, Dexi9B01G0036010, Dexi9B01G0036070, Dexi9B01G0036240, Dexi9B01G0036250, Dexi9B01G0036330, Dexi9B01G0036410, Dexi9B01G0036980, Dexi9B01G0037500, Dexi9B01G0038490, Dexi9B01G0038510, Dexi9B01G0038870, Dexi9B01G0039190, Dexi9B01G0039410, Dexi9B01G0039780, Dexi9B01G0040180, Dexi9B01G0040270, Dexi9B01G0040530, Dexi9B01G0040790, Dexi9B01G0040950,
Dexi9B01G0041300, Dexi9B01G0041340, Dexi9B01G0041410, Dexi9B01G0041420, Dexi9B01G0041570, Dexi9B01G0041870, Dexi9B01G0042140, Dexi9B01G0042190, Dexi9B01G0042220, Dexi9B01G0042730, Dexi9B01G0042970, Dexi9B01G0043450, Dexi9B01G0043490, Dexi9B01G0043890, Dexi9B01G0044030, Dexi9B01G0044040, Dexi9B01G0044300, Dexi9B01G0044370, Dexi9B01G0044380, Dexi9B01G0044520, Dexi9B01G0044810, Dexi9B01G0044850, Dexi9B01G0044990, Dexi9B01G0045010, Dexi9B01G0045030,
Dexi9B01G0045040, Dexi9B01G0045100, Dexi9B01G0045470, Dexi9B01G0045850, Dexi9B01G0046670, Dexi9B01G0046830, Dexi9B01G0047240, Dexi9B01G0047420, Dexi9B01G0047500, Dexi9B01G0047590, Dexi9B01G0047860, Dexi9B01G0047870, Dexi9B01G0048070, Dexi9B01G0048090, Dexi9B01G0048180, Dexi9B01G0048260, Dexi9B01G0048330, Dexi9B01G0048770, Dexi9B01G0048980, DexiUA01G0000520, DexiUA01G0000800, DexiUA01G0000870, DexiUA01G0001040, DexiUA01G0001110, DexiUA01G0001510,
DexiUA01G0001750, DexiUA01G0001790, DexiUA01G0001860, DexiUA01G0002730, DexiUA01G0002760, DexiUA01G0002850, DexiUA01G0002880, DexiUA01G0004190, DexiUA01G0004330, DexiUA01G0004390, DexiUA01G0004430, DexiUA01G0004630, DexiUA01G0004640, DexiUA01G0004650, DexiUA01G0004660, DexiUA01G0004670, DexiUA01G0004680, DexiUA01G0004720, DexiUA01G0004780, DexiUA01G0004790, DexiUA01G0004800, DexiUA01G0006450, DexiUA01G0007050, DexiUA01G0007060, DexiUA01G0007070,
DexiUA01G0007600, DexiUA01G0007830, DexiUA01G0007880, DexiUA01G0008060, DexiUA01G0009290, DexiUA01G0009490, DexiUA01G0009710, DexiUA01G0009860, DexiUA01G0009920, DexiUA01G0009940, DexiUA01G0010260, DexiUA01G0010470, DexiUA01G0010660, DexiUA01G0010720, DexiUA01G0011140, DexiUA01G0011420, DexiUA01G0011500, DexiUA01G0012070, DexiUA01G0012230, DexiUA01G0012410, DexiUA01G0013040, DexiUA01G0013110, DexiUA01G0013180, DexiUA01G0013880, DexiUA01G0014330,
DexiUA01G0015260, DexiUA01G0015300, DexiUA01G0015770, DexiUA01G0015790, DexiUA01G0016100, DexiUA01G0016210, DexiUA01G0016280, DexiUA01G0017960, DexiUA01G0017970, DexiUA01G0018170, DexiUA01G0018210, DexiUA01G0018500, DexiUA01G0018540, DexiUA01G0018660, DexiUA01G0018870, DexiUA01G0019270, DexiUA01G0019500, DexiUA01G0020000, DexiUA01G0020280, DexiUA01G0020550, DexiUA01G0021370, DexiUA01G0021680, DexiUA01G0021870, DexiUA01G0022290, DexiUA01G0022300,
DexiUA01G0022320, DexiUA01G0022400, DexiUA01G0022540, DexiUA01G0023030, DexiUA01G0023370, DexiUA01G0023750, DexiUA01G0025310, DexiUA01G0025330, DexiUA01G0026680, DexiUA01G0027160, DexiUA01G0027240, DexiUA01G0027520, DexiUA01G0027680, DexiUA01G0027930, DexiUA01G0027940, DexiUA01G0028000, DexiUA01G0028040

Organelle machinery (114):
Dexi2A01G0026030, Dexi1A01G0029020, Dexi9A01G0002940, Dexi4B01G0009290, Dexi9B01G0019310, Dexi4B01G0009240, Dexi7A01G0012510, DexiUA01G0002990, Dexi9A01G0016660, Dexi1B01G0028310, Dexi2B01G0032200, Dexi3B01G0031430, Dexi4A01G0008930, Dexi6B01G0004790, Dexi9B01G0005920, DexiUA01G0004820, Dexi4B01G0009180, Dexi4A01G0008620, Dexi3A01G0020290, Dexi3B01G0024580, Dexi9B01G0000260, Dexi4A01G0008850, Dexi4A01G0008660, Dexi4B01G0009250, Dexi7A01G0021620,
Dexi1A01G0019680, Dexi7B01G0018350, Dexi3A01G0015060, Dexi9A01G0029580, Dexi9B01G0002530, Dexi8A01G0000630, Dexi1A01G0029030, Dexi2A01G0033420, Dexi4A01G0019320, Dexi4A01G0008600, Dexi2A01G0002610, Dexi3B01G0031050, Dexi1B01G0029270, Dexi4B01G0009220, Dexi6A01G0012190, Dexi8A01G0009730, Dexi2B01G0030310, Dexi4B01G0022330, Dexi5A01G0035740, Dexi1B01G0026430, Dexi6B01G0010300, Dexi3B01G0027730, Dexi5A01G0038710, Dexi2B01G0024660, Dexi9B01G0028460,
DexiUA01G0003080, Dexi4B01G0009260, Dexi3A01G0015110, Dexi7B01G0013220, Dexi5B01G0028460, Dexi9B01G0001680, Dexi9A01G0002810, Dexi3B01G0015340, Dexi5B01G0035730, Dexi5A01G0028230, Dexi6A01G0012150, Dexi3B01G0015290, Dexi4B01G0008970, Dexi1B01G0018340, Dexi4A01G0006790, Dexi6B01G0008780, Dexi3B01G0015080, DexiUA01G0000830, Dexi9A01G0040030, Dexi6A01G0009880, DexiUA01G0024890, Dexi2B01G0002430, Dexi4A01G0008890, DexiUA01G0003100, Dexi2B01G0032180,
Dexi2A01G0033430, Dexi7A01G0017720, Dexi9B01G0002660, DexiUA01G0011050, Dexi2B01G0032190, Dexi8B01G0000580, Dexi4B01G0018800, Dexi3A01G0000560, Dexi9A01G0006210, Dexi7B01G0022310, Dexi2A01G0033390, Dexi9B01G0039120, Dexi4A01G0002940, Dexi2A01G0031420, DexiUA01G0022790, Dexi1B01G0017070, Dexi2A01G0033400, Dexi4A01G0008950, Dexi9A01G0001750, Dexi1A01G0018160, Dexi3A01G0014870, Dexi4B01G0009280, Dexi2B01G0012370, Dexi9A01G0021530, Dexi4A01G0008910,
Dexi2B01G0012380, Dexi6B01G0010420, Dexi9A01G0000230, Dexi5B01G0038470, Dexi9B01G0033820, Dexi4B01G0009050, Dexi6B01G0010370, DexiUA01G0015980, Dexi9A01G0019720, Dexi4B01G0009030, Dexi3B01G0000690, Dexi1B01G0026450, Dexi9B01G0011580, Dexi6A01G0005140

MapMan bin: RNA biosynthesis
Identifier: 15
Child terms with annotated genes: RNA biosynthesis > DNA-dependent RNA polymerase (Pol) complexes (63); RNA biosynthesis > RNA polymerase I-dependent transcription (14); RNA biosynthesis > RNA polymerase II-dependent transcription (289); RNA biosynthesis > RNA polymerase III-dependent transcription (48); RNA biosynthesis > transcriptional regulation (2842); RNA biosynthesis > organelle machinery (114)
